Toll-like receptor signaling pathway - Cavia porcellus (domestic guinea pig)
KEGG pathway cpoc04620
Organism: Cavia porcellus (domestic guinea pig) (Eukaryotes > Animals > Mammals > Rodents)
Projected from a reference pathway through KEGG orthologs, so not all of it need apply to this organism.
Class: Organismal Systems > Immune system

[Interactions and regulation (reference wiring, genes placed by orthology)]
  Tlr1 binds Tlr2.
  Tlr2 activates Rac1 and the complex of Myd88 + Tollip + Tirap.
  Rac1 activates Pik3cd group (Pik3cd, Pik3cb, Pik3ca, Pik3r1, Pik3r2, Pik3r3).
  Pik3cd group indirectly activates Akt1/Akt2/Akt3.
  Akt1/Akt2/Akt3 indirectly activates Nfkb1/Rela.
  Nfkb1/Rela induces expression of Tnf, Il1b, Il6, Il12a/Il12b, Cxcl8, Ccl5, 100734903 [CCL3]/100735187 [CCL3] and 100735368 [CCL4].
  Ly96 binds Tlr4.
  Tlr4 activates Myd88 and Ticam2.
  Ticam2 activates Ticam1.
  Ticam1 activates Traf3 and the complex of Traf6 + Ripk1.
  The complex of Traf6 + Ripk1 activates Map3k7.
  Map3k7 activates Ikbkb, Map2k3/Map2k6 and Map2k4/Map2k7 by phosphorylation.
  Ikbkb phosphorylates Nfkbia.
  Nfkbia inhibits Nfkb1/Rela.
  Map2k4/Map2k7 phosphorylates Mapk9/Mapk10/Mapk8.
  Mapk9/Mapk10/Mapk8 phosphorylates Fos/Jun.
  Fos/Jun induces expression of Tnf, Il1b, Il6, Il12a/Il12b, Cxcl8, Ccl5, 100734903 [CCL3]/100735187 [CCL3] and 100735368 [CCL4].
  Map2k3/Map2k6 phosphorylates Mapk14/Mapk11/Mapk13.
  Mapk14/Mapk11/Mapk13 activates Fos/Jun.
  Traf3 activates the complex of Tbk1 + Ikbke.
  The complex of Tbk1 + Ikbke activates Irf7 and Irf3 by phosphorylation.
  Irf7 induces expression of 100714884 [IFNA] group (100714884 [IFNA], 100716684 [IFNA], 100717234 [IFNA], 100717707 [IFNA], 100718817 [IFNA], 100720391 [IFNA], 100721849 [IFNA], 100722040 [IFNA], 100722772 [IFNA], 100724988 [IFNA], 100725261 [IFNA], 100726990 [IFNA], 100728098 [IFNA], 100728479 [IFNA], 100729220 [IFNA], 100730474 [IFNA], 100734117 [IFNA], 100734169 [IFNA], 100735600 [IFNA]) and Ifnb1/100733284 [IFNB]/100734449 [IFNB].
  Irf3 induces expression of Cd40, Cd80, Cd86, Ifnb1/100733284 [IFNB]/100734449 [IFNB], Cxcl10, Cxcl11 and Cxcl9.
  Myd88 activates the complex of Irak1 + Irak4 and Fadd.
  Fadd activates Casp8.
  The complex of Irak1 + Irak4 activates Traf6.
  Traf6 activates Map3k7 and Irf5.
  Irf5 induces expression of Tnf, Il1b, Il6, Il12a/Il12b, Cxcl8, Ccl5, 100734903 [CCL3]/100735187 [CCL3], 100714884 [IFNA] group and Ifnb1/100733284 [IFNB]/100734449 [IFNB].
  Irf5 is linked to 100735368 [CCL4] (relation type not given).
  Tlr6 binds Tlr2.
  Cd14 activates Tlr4.
  The complex of Myd88 + Tirap activates Traf6.
  Tab1 binds Tab2 and Map3k7.
  The complex of Ikbkb + Chuk + Ikbkg activates Nfkb1.
  Ripk1 inhibits Traf6.
  Map3k8 inhibits Nfkb1.
  Map3k8 phosphorylates Map2k1/Map2k2.
  Map2k1/Map2k2 phosphorylates Mapk1/Mapk3.
  Mapk1/Mapk3 activates Fos/Jun.
  100724130 [TLR9] activates Myd88.
  Myd88 activates Irak1.
  Tlr3 activates Ticam1.
  Tlr7/Tlr8 binds Myd88.
  Irak4 binds Traf6.
  Irak4 activates Irak1 by phosphorylation.
  Irak1 activates Irf7 by phosphorylation.
  Traf6 activates Irf7 by phosphorylation.
  Spp1 activates Irf7.
  Chuk phosphorylates Irf7.
  100714884 [IFNA] group activates Ifnar1/Ifnar2.
  Ifnar1/Ifnar2 activates Jak1 and Tyk2.
  Tyk2 activates the complex of Irf9 + Stat2 + Stat1.
  The complex of Irf9 + Stat2 + Stat1 induces expression of Cxcl10 and Cxcl11.
  Jak1 activates the complex of Irf9 + Stat2 + Stat1.
  Ifnb1/100733284 [IFNB]/100734449 [IFNB] activates Ifnar1/Ifnar2.
  Stat1 induces expression of Cxcl9.

[Genes]
  Pik3cd (100720622): phosphatidylinositol 4,5-bisphosphate 3-kinase catalytic subunit delta isoform isoform X1 [K00922; EC 2.7.1.153]
  Pik3cb (100727986): phosphatidylinositol 4,5-bisphosphate 3-kinase catalytic subunit beta isoform [K00922; EC 2.7.1.153]
  Pik3ca (100735084): LOW QUALITY PROTEIN: phosphatidylinositol 4,5-bisphosphate 3-kinase catalytic subunit alpha isoform [K00922; EC 2.7.1.153]
  Ctsk (100718267): cathepsin K isoform X2 [K01371; EC 3.4.22.38]
  Fadd (100730628): FAS-associated death domain protein [K02373]
  Nfkb1 (100730075): nuclear factor NF-kappa-B p105 subunit isoform X1 [K02580]
  Pik3r1 (100730242): LOW QUALITY PROTEIN: phosphatidylinositol 3-kinase regulatory subunit alpha [K02649]
  Pik3r2 (100734044): phosphatidylinositol 3-kinase regulatory subunit beta [K02649]
  Pik3r3 (100734206): phosphatidylinositol 3-kinase regulatory subunit gamma isoform X1 [K02649]
  Ripk1 (100727211): receptor-interacting serine/threonine-protein kinase 1 isoform X1 [K02861; EC 2.7.11.1]
  Tnf (100135630): tumor necrosis factor [K03156]
  Cd40 (100728791): tumor necrosis factor receptor superfamily member 5 [K03160]
  Traf3 (100734492): TNF receptor-associated factor 3 isoform X2 [K03174]
  Traf6 (100724447): TNF receptor-associated factor 6 [K03175; EC 2.3.2.27]
  Map2k1 (100712888): dual specificity mitogen-activated protein kinase kinase 1 isoform X2 [K04368; EC 2.7.12.2]
  Map2k2 (100728923): dual specificity mitogen-activated protein kinase kinase 2 [K04369; EC 2.7.12.2]
  Mapk1 (100715180): mitogen-activated protein kinase 1 [K04371; EC 2.7.11.24]
  Mapk3 (100725692): mitogen-activated protein kinase 3 [K04371; EC 2.7.11.24]
  Fos (100713572): proto-oncogene c-Fos [K04379]
  Cd14 (100735312): LOW QUALITY PROTEIN: monocyte differentiation antigen CD14 [K04391]
  Rac1 (100727219): ras-related C3 botulinum toxin substrate 1 isoform X2 [K04392]
  Casp8 (100713334): caspase-8 [K04398; EC 3.4.22.61]
  Tab1 (100735373): TGF-beta-activated kinase 1 and MAP3K7-binding protein 1 [K04403]
  Tab2 (100717911): TGF-beta-activated kinase 1 and MAP3K7-binding protein 2 [K04404]
  Map3k8 (100725834): mitogen-activated protein kinase kinase kinase 8 [K04415; EC 2.7.11.25]
  Map3k7 (100718100): mitogen-activated protein kinase kinase kinase 7 isoform X1 [K04427; EC 2.7.11.25]
  Map2k4 (100733674): dual specificity mitogen-activated protein kinase kinase 4 [K04430; EC 2.7.12.2]
  Map2k7 (100731057): dual specificity mitogen-activated protein kinase kinase 7 isoform X2 [K04431; EC 2.7.12.2]
  Map2k3 (100726100): dual specificity mitogen-activated protein kinase kinase 3 [K04432; EC 2.7.12.2]
  Map2k6 (100731419): dual specificity mitogen-activated protein kinase kinase 6 isoform X1 [K04433; EC 2.7.12.2]
  Mapk9 (100714249): mitogen-activated protein kinase 9 isoform X2 [K04440; EC 2.7.11.24]
  Mapk10 (100718766): mitogen-activated protein kinase 10 [K04440; EC 2.7.11.24]
  Mapk8 (100722333): mitogen-activated protein kinase 8 isoform X2 [K04440; EC 2.7.11.24]
  Mapk14 (100723285): mitogen-activated protein kinase 14 isoform X2 [K04441; EC 2.7.11.24]
  Mapk11 (100724974): mitogen-activated protein kinase 11 isoform X1 [K04441; EC 2.7.11.24]
  Mapk13 (100729280): mitogen-activated protein kinase 13 [K04441; EC 2.7.11.24]
  Jun (100728775): LOW QUALITY PROTEIN: transcription factor AP-1 [K04448]
  Akt1 (100714724): RAC-alpha serine/threonine-protein kinase [K04456; EC 2.7.11.1]
  Akt2 (100719925): RAC-beta serine/threonine-protein kinase [K04456; EC 2.7.11.1]
  Akt3 (100724315): LOW QUALITY PROTEIN: RAC-gamma serine/threonine-protein kinase [K04456; EC 2.7.11.1]
  Chuk (100726357): inhibitor of nuclear factor kappa-B kinase subunit alpha isoform X1 [K04467; EC 2.7.11.10]
  Il1b (100135556): interleukin-1 beta [K04519]
  Irf9 (100714136): interferon regulatory factor 9 isoform X1 [K04693]
  Myd88 (100733381): myeloid differentiation primary response protein MyD88 [K04729]
  Irak1 (100735146): interleukin-1 receptor-associated kinase 1 isoform X1 [K04730; EC 2.7.11.1]
  Irak4 (100729751): LOW QUALITY PROTEIN: interleukin-1 receptor-associated kinase 4 [K04733; EC 2.7.11.1]
  Nfkbia (100723189): NF-kappa-B inhibitor alpha [K04734]
  Rela (100724366): transcription factor p65 isoform X1 [K04735]
  Ifnar1 (100715784): interferon alpha/beta receptor 1 isoform X1 [K05130]
  Ifnar2 (100716349): interferon alpha/beta receptor 2 isoform X2 [K05131]
  Tlr1 (100732850): toll-like receptor 1 [K05398]
  Lbp (100731373): lipopolysaccharide-binding protein [K05399]
  Ly96 (100729146): lymphocyte antigen 96 isoform X1 [K05400]
  Tlr3 (100135634): toll-like receptor 3 precursor [K05401]
  Tollip (100730994): toll-interacting protein [K05402]
  Tirap (100732763): toll/interleukin-1 receptor domain-containing adapter protein [K05403]
  Tlr7 (100713329): toll-like receptor 7 [K05404]
  Il6 (106027696): interleukin-6 [K05405]
  Il12a (100379543): interleukin-12 subunit alpha precursor [K05406]
  100734903: C-C motif chemokine 3 [K05408]
  100735187: C-C motif chemokine 3 [K05408]
  Ticam2 (101788890): TIR domain-containing adapter molecule 2 [K05409]
  Tbk1 (100731956): serine/threonine-protein kinase TBK1 isoform X2 [K05410; EC 2.7.11.10]
  Irf3 (100724910): LOW QUALITY PROTEIN: interferon regulatory factor 3 [K05411]
  Cd80 (100719415): CD80 antigen [K05412]
  Cd86 (101787434): CD86 antigen [K05413]
  100714884: interferon alpha [K05414]
  100716684: interferon alpha [K05414]
  100717234: interferon alpha [K05414]
  100717707: interferon alpha [K05414]
  100718817: interferon alpha [K05414]
  100720391: interferon alpha [K05414]
  100721849: interferon alpha [K05414]
  100722040: interferon alpha [K05414]
  100722772: interferon alpha [K05414]
  100724988: interferon alpha [K05414]
  100725261: interferon alpha [K05414]
  100726990: interferon alpha [K05414]
  100728098: interferon alpha [K05414]
  100728479: interferon alpha [K05414]
  100729220: interferon alpha [K05414]
  100730474: interferon alpha [K05414]
  100734117: interferon alpha [K05414]
  100734169: interferon alpha [K05414]
  100735600: interferon alpha [K05414]
  100733284: interferon beta [K05415]
  100734449: interferon beta [K05415]
  Ifnb1 (111757491): interferon beta [K05415]
  Cxcl9 (100714335): C-X-C motif chemokine 9 [K05416]
  Il12b (100135554): interleukin-12 subunit beta precursor [K05425]
  Ticam1 (100717594): TIR domain-containing adapter molecule 1 [K05842]
  Spp1 (100715233): LOW QUALITY PROTEIN: osteopontin [K06250]
  Ikbkb (100724538): inhibitor of nuclear factor kappa-B kinase subunit beta isoform X1 [K07209; EC 2.7.11.10]
  Ikbkg (100722308): NF-kappa-B essential modulator isoform X1 [K07210]
  Ikbke (100716187): inhibitor of nuclear factor kappa-B kinase subunit epsilon isoform X1 [K07211; EC 2.7.11.10]
  Irf5 (100731125): interferon regulatory factor 5 isoform X1 [K09446]
  Irf7 (101788200): interferon regulatory factor 7 isoform X1 [K09447]
  Cxcl8 (100379599): interleukin-8 precursor [K10030]
  Tlr2 (100717682): toll-like receptor 2 [K10159]
  Tlr4 (100724803): toll-like receptor 4 [K10160]
  100724130: toll-like receptor 9 [K10161]
  Tlr6 (100733137): toll-like receptor 6 [K10169]
  Tlr8 (100713058): toll-like receptor 8 [K10170]
  Jak1 (100726895): tyrosine-protein kinase JAK1 isoform X1 [K11217; EC 2.7.10.2]
  Tyk2 (100715734): non-receptor tyrosine-protein kinase TYK2 isoform X1 [K11219; EC 2.7.10.2]
  Stat1 (100724708): LOW QUALITY PROTEIN: signal transducer and activator of transcription 1-alpha/beta [K11220]
  Stat2 (100719719): signal transducer and activator of transcription 2 isoform X1 [K11221]
  Ccl5 (100135495): C-C motif chemokine 5 precursor [K12499]
  Cxcl10 (100714889): C-X-C motif chemokine 10 [K12671]
  Cxcl11 (100715176): C-X-C motif chemokine 11 [K12672]
  100735368: C-C motif chemokine 4 [K12964]
